EMBL GEMs Planifilum fulgidum DSM 44945: NAD Metabolism
Organism: Planifilum fulgidum DSM 44945
5 reactions and 4 genes.
The model file names no subsystems; reactions are grouped by the subsystem or pathway that their identifiers have in BiGG, VMH, KEGG or MetaCyc, so a group may be only a fragment of its pathway.

- ATP + Deamino-NAD+ + L-Glutamine + H2O -> AMP + L-Glutamate + H+ + NAD+ + Diphosphate in the cytosol. Nicotinate-mononucleotide adenylyltransferase (EC 6.3.5.1), encoded by WP_092036626.1.
- H2O + NMN -> Phosphate + N Ribosylnicotinamide C11H15N2O5 in the cytosol. Nicotinamide ribonucleotide phosphohydrolase (EC 3.1.3.5), encoded by WP_092036650.1.
- Phosphate + N Ribosylnicotinamide C11H15N2O5 <-> H+ + Nicotinamide + Alpha-D-Ribose 1-phosphate in the cytosol. Purine nucleoside phosphorylase (EC 2.4.2.1), encoded by WP_092035881.1 or WP_092039442.1.
- ATP + Nicotinate D-ribonucleoside -> ADP + H+ + Nicotinate D-ribonucleotide in the cytosol. Nicotinate D-ribonucleotide synthase (ATP) (EC 2.7.1.173), encoded by WP_092036650.1.
- H2O + Nicotinate D-ribonucleotide -> Phosphate + Nicotinate D-ribonucleoside in the cytosol. 5'-nucleotidase (EC 3.1.3.5), encoded by WP_092036650.1.